Organism: Aspergillus campestris IBT 28561. Proteins placed by automatic annotation (unreviewed entries).

Sub-pathway: lanosterol from farnesyl diphosphate
Step 1 of 3: squalene synthase (EC 2.5.1.21). Genes: P168DRAFT_259905 (A0A2I1CS74)
  2 (2E,6E)-farnesyl diphosphate + NADPH + H(+) = squalene + 2 diphosphate + NADP(+) [RHEA:32295]
  2 (2E,6E)-farnesyl diphosphate + NADH + H(+) = squalene + 2 diphosphate + NAD(+) [RHEA:32299]
Step 2 of 3: squalene monooxygenase (EC 1.14.14.17). Genes: P168DRAFT_288156 (A0A2I1D8K9)
  squalene + reduced [NADPH--hemoprotein reductase] + O2 = (S)-2,3-epoxysqualene + oxidized [NADPH--hemoprotein reductase] + H2O + H(+) [RHEA:25282]

Pathway: lanosterol biosynthesis (terpene metabolism) in Aspergillus campestris IBT 28561.
